Organism: Mycobacterium asiaticum. Proteins placed by automatic annotation (unreviewed entries).

Member: glutamate--cysteine ligase (EC 6.3.2.2). Genes: egtA (A5636_16745, A0A1A3NGF6)
  L-cysteine + L-glutamate + ATP = gamma-L-glutamyl-L-cysteine + ADP + phosphate + H(+) [RHEA:13285]
Member: L-histidine N(alpha)-methyltransferase (EC 2.1.1.44). Genes: egtD (A5636_16730, A0A1A3NE83)
  L-histidine + 3 S-adenosyl-L-methionine = hercynine + 3 S-adenosyl-L-homocysteine + 3 H(+) [RHEA:38471]
Member: gamma-glutamyl hercynylcysteine S-oxide synthase (EC 1.14.99.50). Genes: egtB (A5636_16740, A0A1A3NDD7)
  gamma-L-glutamyl-L-cysteine + hercynine + O2 = gamma-L-glutamyl-hercynylcysteine S-oxide + H2O [RHEA:42672]
Member: gamma-glutamyl hercynylcysteine S-oxide hydrolase (EC 3.5.1.118). Genes: egtC (A5636_16735, A0A1A3NIA2)
  gamma-L-glutamyl-hercynylcysteine S-oxide + H2O = S-(hercyn-2-yl)-L-cysteine S-oxide + L-glutamate [RHEA:42684]
Member: hercynylcysteine S-oxide lyase (EC 4.4.1.36). Genes: egtE (A5636_16725, A0A1A3NFL0)
  S-(hercyn-2-yl)-L-cysteine S-oxide + AH2 + H(+) = ergothioneine + pyruvate + A + NH4(+) [RHEA:42688]

Pathway: ergothioneine biosynthesis (amino-acid biosynthesis) in Mycobacterium asiaticum.
